Organism: Andreesenella acetica. Proteins placed by automatic annotation (unreviewed entries).

Sub-pathway: L-asparagine from L-aspartate (ammonia route)
Step 1 of 1: aspartate--ammonia ligase (EC 6.3.1.1). Genes: asnA (CACET_c07210, A0A0D8IDQ6)
  L-aspartate + NH4(+) + ATP = L-asparagine + AMP + diphosphate + H(+) [RHEA:11372]

Pathway: L-asparagine biosynthesis (amino-acid biosynthesis) in Andreesenella acetica.
